Organism: Cenchrus purpureus
Source: MapMan bin assignment (PLAZA 5.0)

Genes assigned to this bin (5):
GWHGAORA023058, GWHGAORA031447, GWHGAORA031449, GWHGAORA044967, GWHGAORA047297

MapMan bin: Solute transport > channels > copper cation channel (COPT)
Identifier: 24.3.12
Parent bin: Solute transport > channels
